Organism: Flavihumibacter solisilvae. Proteins placed by automatic annotation (unreviewed entries).

Member: glycine hydroxymethyltransferase (EC 2.1.2.1). Genes: glyA (OI18_23170, A0A0C1KSU8)
  (6R)-5,10-methylene-5,6,7,8-tetrahydrofolate + glycine + H2O = (6S)-5,6,7,8-tetrahydrofolate + L-serine [RHEA:15481]
Member: methylenetetrahydrofolate reductase (NADH) (EC 1.5.1.54); methylenetetrahydrofolate reductase [NAD(P)H] (EC 1.5.1.20). Genes: OI18_07635 (A0A0C1IXJ4)
  (6S)-5-methyl-5,6,7,8-tetrahydrofolate + NAD(+) = (6R)-5,10-methylene-5,6,7,8-tetrahydrofolate + NADH + H(+) [RHEA:19821]
Member: methenyltetrahydrofolate cyclohydrolase (EC 3.5.4.9); methylenetetrahydrofolate dehydrogenase (NADP(+)) (EC 1.5.1.5). Genes: folD (OI18_18400, A0A0C1L0U6)
  (6R)-5,10-methenyltetrahydrofolate + H2O = (6R)-10-formyltetrahydrofolate + H(+) [RHEA:23700]
  (6R)-5,10-methylene-5,6,7,8-tetrahydrofolate + NADP(+) = (6R)-5,10-methenyltetrahydrofolate + NADPH [RHEA:22812]

Pathway: tetrahydrofolate interconversion (one-carbon metabolism) in Flavihumibacter solisilvae.
